EMBL GEMs Sphingomonas sanxanigenens DSM 19645 NX02: Carbohydrates and related molecules
Organism: Sphingomonas sanxanigenens DSM 19645 NX02
9 reactions and 6 genes.
The model file names no subsystems; reactions are grouped by the subsystem or pathway that their identifiers have in BiGG, VMH, KEGG or MetaCyc, so a group may be only a fragment of its pathway.

- H2O + NAD+ + Propanal → 2 H+ + NADH + Propionate (n-C3:0) in the cytosol. Aldehyde dehydrogenase  propanal  NAD, encoded by WP_004206993.1 or WP_039997944.1.
- H2O + NAD+ + Aminoacetaldehyde → Glycine + H+ + NADH in the cytosol. Aldehyde dehydrogenase  aminoacetaldehyde  NAD, encoded by WP_004206993.1 or WP_039997944.1.
- H2O + NAD+ + Hexanal → 2 H+ + Hexanoate (n-C6:0) + NADH in the cytosol. Aldehyde dehydrogenase  hexanal  NAD (EC 1.2.1.3, 1.2.1.36, 1.2.1.48), encoded by WP_004206993.1 or WP_039997944.1.
- H2O + Formamide → Formate + Ammonium in the cytosol. FORAMD (EC 3.5.1.49), encoded by WP_025293268.1.
- D Galactarate → H2O + 5 Dehydro 4 deoxy D glucarate in the cytosol. Galactarate dehydratase (EC 4.2.1.42), no gene assigned.
- 5 Dehydro 4 deoxy D glucarate → Pyruvate + 2 Hydroxy 3 oxopropanoate in the cytosol. 5 dehydro 4 deoxyglucarate aldolase (EC 4.1.2.20), no gene assigned.
- (R)-Glycerate + NAD+ ⇌ H+ + NADH + 2 Hydroxy 3 oxopropanoate in the cytosol. 2 hydroxy 3 oxopropionate reductase  NAD (EC 1.1.1, 1.1.1.60), encoded by WP_025293917.1.
- 3 H2O + Alpha L Arabinan → 3 L-Arabinose in the extracellular space. Alpha N arabinofuranosidase, encoded by WP_025292441.1.
- 2 H2O + Dextrin → 2 D-Glucose in the cytosol. Maltodextrin glucosidase  dextrin, encoded by WP_025290482.1.

Genes: WP_004206993.1, WP_039997944.1, WP_025293268.1, WP_025293917.1, WP_025292441.1, WP_025290482.1